GABAergic synapse - Vulpes vulpes (red fox)
KEGG pathway vvp04727
Organism: Vulpes vulpes (red fox) (Eukaryotes > Animals > Mammals > Carnivora)
Derived from the reference map by orthology, which does not show that the pathway is active here.
Class: Organismal Systems > Nervous system

Interactions and regulation (reference wiring, genes placed by orthology):
Key: -> activation, -| inhibition, => induced expression, =| repressed expression, --- binding, -+- dissociation, ..> indirect effect, -/- lost interaction, ... state change.
TRAK2 --- GABRA5 group (GABRA5, GABRA3, GABRA1, GABRA6, GABRA4, GABRA2, GABRB3, GABRB2, GABRB1, GABRD, GABRE, GABRG3, GABRG2, GABRG1, GABRP, GABRQ)
GABRA5 group --- PLCL1
GABRA5 group --- HAP1
GABARAPL2/GABARAPL1/GABARAP --- GABRA5 group
GABRA5 group --- NSF
4-Aminobutanoate -> GABBR1/GABBR2; GABRA5 group; GABRR1/GABRR2/GABRR3
GABBR1/GABBR2 -> GNAI2 group (GNAI2, GNAI3, GNAI1, GNAO1, GNB1, GNB2, GNB3, GNB4, GNB5, GNG2, GNG3, GNG4, GNG5, GNG7, GNG8, GNG10, GNG14, GNG12, GNG13, GNGT1, GNGT2)
GNAI2 group -| ADCY1 group (ADCY1, ADCY2, ADCY3, ADCY4, ADCY5, ADCY6, ADCY7, ADCY8, ADCY9); CACNA1A/CACNA1B
ADCY1 group -> 3',5'-Cyclic AMP
3',5'-Cyclic AMP -> PRKACA/PRKACB
GABRA5 group --- GPHN
GNAI2 group -> KCNJ6
GNAI2 group -| CACNA1A group (CACNA1A, CACNA1B, CACNA1C, CACNA1D, CACNA1F, CACNA1S)

Genes:
GLS2 (112922375): glutaminase liver isoform, mitochondrial isoform X1 [K01425; EC 3.5.1.2]
GLS (112922924): glutaminase kidney isoform, mitochondrial [K01425; EC 3.5.1.2]
GAD1 (112916422): glutamate decarboxylase 1 [K01580; EC 4.1.1.15]
112919196: glutamate decarboxylase 1-like [K01580; EC 4.1.1.15]
GAD2 (112931138): glutamate decarboxylase 2 [K01580; EC 4.1.1.15]
GLUL (112921798): glutamine synthetase [K01915; EC 6.3.1.2]
PRKCA (112920728): protein kinase C alpha type [K02677; EC 2.7.11.13]
CACNA1A (112908114): voltage-dependent P/Q-type calcium channel subunit alpha-1A [K04344]
PRKACA (112908063): cAMP-dependent protein kinase catalytic subunit alpha [K04345; EC 2.7.11.11]
PRKACB (112924478): cAMP-dependent protein kinase catalytic subunit beta isoform X1 [K04345; EC 2.7.11.11]
GNG14 (112908054): putative guanine nucleotide-binding protein G(I)/G(S)/G(O) subunit gamma-14 [K04347]
GNG12 (112910524): guanine nucleotide-binding protein G(I)/G(S)/G(O) subunit gamma-12 [K04347]
GNAO1 (112929627): guanine nucleotide-binding protein G(o) subunit alpha [K04534]
GNB1 (112926168): guanine nucleotide-binding protein G(I)/G(S)/G(T) subunit beta-1 [K04536]
GNB2 (112935784): guanine nucleotide-binding protein G(I)/G(S)/G(T) subunit beta-2 [K04537]
GNB4 (112926221): guanine nucleotide-binding protein subunit beta-4 [K04538]
GNB5 (112917058): guanine nucleotide-binding protein subunit beta-5 [K04539]
GNG3 (112924362): guanine nucleotide-binding protein G(I)/G(S)/G(O) subunit gamma-3 [K04540]
GNG4 (112927368): guanine nucleotide-binding protein G(I)/G(S)/G(O) subunit gamma-4 [K04541]
GNG5 (112924480): guanine nucleotide-binding protein G(I)/G(S)/G(O) subunit gamma-5 [K04542]
GNG7 (112935630): guanine nucleotide-binding protein G(I)/G(S)/G(O) subunit gamma-7 [K04543]
GNG8 (112931311): guanine nucleotide-binding protein G(I)/G(S)/G(O) subunit gamma-8 [K04544]
GNG10 (112915336): guanine nucleotide-binding protein G(I)/G(S)/G(O) subunit gamma-10 [K04545]
GNG13 (112909060): guanine nucleotide-binding protein G(I)/G(S)/G(O) subunit gamma-13 [K04547]
GNGT1 (112923836): guanine nucleotide-binding protein G(T) subunit gamma-T1 [K04548]
GNGT2 (112917839): guanine nucleotide-binding protein G(I)/G(S)/G(O) subunit gamma-T2 [K04549]
GABBR1 (112912141): gamma-aminobutyric acid type B receptor subunit 1 isoform X1 [K04615]
GABBR2 (112930871): gamma-aminobutyric acid type B receptor subunit 2 [K04615]
GNAI2 (112911158): guanine nucleotide-binding protein G(i) subunit alpha-2 isoform X1 [K04630]
GNAI3 (112918267): guanine nucleotide-binding protein G(k) subunit alpha [K04630]
GNAI1 (112925393): guanine nucleotide-binding protein G(i) subunit alpha-1 isoform X1 [K04630]
HAP1 (112910759): huntingtin-associated protein 1 [K04647]
CACNA1B (112911427): voltage-dependent N-type calcium channel subunit alpha-1B [K04849]
CACNA1C (112917426): voltage-dependent L-type calcium channel subunit alpha-1C isoform X1 [K04850]
CACNA1D (112910069): voltage-dependent L-type calcium channel subunit alpha-1D isoform X1 [K04851]
CACNA1F (112907237): voltage-dependent L-type calcium channel subunit alpha-1F isoform X1 [K04853]
CACNA1S (112934538): voltage-dependent L-type calcium channel subunit alpha-1S [K04857]
KCNJ6 (112911377): potassium inwardly-rectifying channel subfamily J member 6 [K05000]
SLC6A1 (112933741): sodium- and chloride-dependent GABA transporter 1 [K05034]
SLC6A12 (112917403): sodium- and chloride-dependent betaine transporter isoform X1 [K05045]
SLC6A13 (112917405): sodium- and chloride-dependent GABA transporter 2 isoform X1 [K05046]
GABRA5 (112907087): gamma-aminobutyric acid receptor subunit alpha-5 isoform X1 [K05175]
GABRA3 (112909782): gamma-aminobutyric acid receptor subunit alpha-3 [K05175]
GABRA1 (112926565): gamma-aminobutyric acid receptor subunit alpha-1 [K05175]
GABRA6 (112928630): gamma-aminobutyric acid receptor subunit alpha-6 [K05175]
GABRA4 (112933395): gamma-aminobutyric acid receptor subunit alpha-4 [K05175]
GABRA2 (112933396): gamma-aminobutyric acid receptor subunit alpha-2 isoform X1 [K05175]
GABRB3 (112907091): gamma-aminobutyric acid receptor subunit beta-3 [K05181]
GABRB2 (112926572): gamma-aminobutyric acid receptor subunit beta-2 isoform X1 [K05181]
GABRB1 (112933346): gamma-aminobutyric acid receptor subunit beta-1 [K05181]
GABRD (112926171): gamma-aminobutyric acid receptor subunit delta isoform X1 [K05184]
GABRE (112909798): gamma-aminobutyric acid receptor subunit epsilon [K05185]
GABRG3 (112907104): gamma-aminobutyric acid receptor subunit gamma-3 [K05186]
GABRG2 (112926546): gamma-aminobutyric acid receptor subunit gamma-2 isoform X1 [K05186]
GABRG1 (112933340): gamma-aminobutyric acid receptor subunit gamma-1 [K05186]
GABRP (112926250): gamma-aminobutyric acid receptor subunit pi isoform X1 [K05189]
GABRR1 (112908394): gamma-aminobutyric acid receptor subunit rho-1 [K05190]
GABRR2 (112908407): gamma-aminobutyric acid receptor subunit rho-2 [K05190]
GABRR3 (112913665): LOW QUALITY PROTEIN: gamma-aminobutyric acid receptor subunit rho-3 [K05190]
GABRQ (112909794): gamma-aminobutyric acid receptor subunit theta [K05192]
SRC (112928171): proto-oncogene tyrosine-protein kinase Src isoform X1 [K05704; EC 2.7.10.2]
NSF (112920684): vesicle-fusing ATPase isoform X1 [K06027; EC 3.6.4.6]
GNB3 (112917330): guanine nucleotide-binding protein G(I)/G(S)/G(T) subunit beta-3 isoform X1 [K07825]
GNG2 (112921436): guanine nucleotide-binding protein G(I)/G(S)/G(O) subunit gamma-2 [K07826]
ADCY1 (112911455): adenylate cyclase type 1 [K08041; EC 4.6.1.1]
ADCY2 (112934273): adenylate cyclase type 2 [K08042; EC 4.6.1.1]
ADCY3 (112908545): adenylate cyclase type 3 [K08043; EC 4.6.1.1]
ADCY4 (112926558): adenylate cyclase type 4 isoform X1 [K08044; EC 4.6.1.1]
ADCY5 (112913504): adenylate cyclase type 5 [K08045; EC 4.6.1.1]
ADCY6 (112921089): adenylate cyclase type 6 [K08046; EC 4.6.1.1]
ADCY7 (112929565): adenylate cyclase type 7 [K08047; EC 4.6.1.1]
ADCY8 (112915982): adenylate cyclase type 8 isoform X1 [K08048; EC 4.6.1.1]
ADCY9 (112923266): adenylate cyclase type 9 [K08049; EC 4.6.1.1]
GABARAPL2 (112915678): gamma-aminobutyric acid receptor-associated protein-like 2 [K08341]
GABARAPL1 (112917289): gamma-aminobutyric acid receptor-associated protein-like 1 [K08341]
GABARAP (112924822): gamma-aminobutyric acid receptor-associated protein [K08341]
ABAT (112923301): 4-aminobutyrate aminotransferase, mitochondrial [K13524; EC 2.6.1.19, 2.6.1.22]
SLC38A3 (112911177): solute carrier family 38 (sodium-coupled neutral amino acid transporter), member 3 [K13576]
SLC38A2 (112921069): solute carrier family 38 (sodium-coupled neutral amino acid transporter), member 2 [K14207]
SLC38A1 (112921068): solute carrier family 38 (sodium-coupled neutral amino acid transporter), member 1 [K14990]
SLC38A5 (112907251): solute carrier family 38 (sodium-coupled neutral amino acid transporter), member 5 [K14992]
SLC32A1 (112928131): vesicular inhibitory amino acid transporter [K15015]
TRAK2 (112922872): trafficking kinesin-binding protein 2 [K15374]
PLCL1 (112922897): inactive phospholipase C-like protein 1 [K15375]
GPHN (112927178): gephyrin isoform X1 [K15376; EC 2.10.1.1, 2.7.7.75]
PRKCB (112908300): protein kinase C beta type isoform X1 [K19662; EC 2.7.11.13]
PRKCG (112909321): protein kinase C gamma type isoform X1 [K19663; EC 2.7.11.13]
SLC12A5 (112931852): solute carrier family 12 (potassium/chloride transporter), member 5 [K23967]
